Ligand: tsku
Organism: Xenopus tropicalis
Protein name: Tsukushi

Receptors in cell-cell communication lists:
1. fzd3: listed by ConnectomeDB2025; inferred from the human pair; PMID 33790026
2. fzd4: listed by ConnectomeDB2025; inferred from the human pair; PMID 21856951